TRNA-queuosine biosynthesis in Pseudochryseolinea flava

Class: tRNA modification. Proteins placed by automatic annotation (unreviewed entries).

Member: tRNA-guanosine(34) preQ1 transglycosylase (EC 2.4.2.29). Genes: tgt (DQQ10_17415, A0A364XZ68)
  7-aminomethyl-7-carbaguanine + guanosine(34) in tRNA = 7-aminomethyl-7-carbaguanosine(34) in tRNA + guanine [RHEA:24104]
Member: S-adenosylmethionine:tRNA ribosyltransferase-isomerase (EC 2.4.99.17). Genes: queA (DQQ10_24395, A0A364XVZ0), queA (DQQ10_20010, A0A364XY53)
  7-aminomethyl-7-carbaguanosine(34) in tRNA + S-adenosyl-L-methionine = epoxyqueuosine(34) in tRNA + adenine + L-methionine + 2 H(+) [RHEA:32155]
Member: epoxyqueuosine reductase (EC 1.17.99.6). Genes: queG (DQQ10_01060, A0A364Y6K1)
  epoxyqueuosine(34) in tRNA + AH2 = queuosine(34) in tRNA + A + H2O [RHEA:32159]
